One subsystem of EMBL GEMs Thermogemmatispora carboxidivorans PM5, a genome-scale metabolic model of Thermogemmatispora carboxidivorans PM5: 6 reactions and 6 genes.
The model file names no subsystems; reactions are grouped by the subsystem or pathway that their identifiers have in BiGG, VMH, KEGG or MetaCyc, so a group may be only a fragment of its pathway.

1. Acetate kinase, EC 2.7.2.15
   Acetate + ATP <-> Acetyl phosphate + ADP  (cytosol)
   Genes: WP_052888818.1

2. Acetyl-CoA synthetase, EC 6.2.1.1
   Acetate + ATP + CoA -> Acetyl-CoA + AMP + Diphosphate  (cytosol)
   Genes: WP_052888222.1 or WP_081838856.1

3. Alcohol dehydrogenase (ethanol), EC 1.1.1.71
   Ethanol + NAD+ <-> Acetaldehyde + H+ + NADH  (cytosol)
   Genes: WP_052888479.1 or WP_052888948.1

4. Aldose reductase (acetol)
   Acetol + H+ + NADPH -> (S)-Propane-1,2-diol + NADP+  (cytosol)

5. Lactate racemase, EC 5.1.2.1
   L-Lactate <-> D-Lactate  (cytosol)
   Genes: WP_052888727.1

6. D-Lactaldehyde NAD+ oxidoreductase (glutathione-formylating)
   Reduced glutathione + D-Lactaldehyde + NAD+ <-> H+ + (R)-S-Lactoylglutathione + NADH  (cytosol)
   Genes: WP_052888479.1

Genes: WP_052888818.1, WP_052888222.1, WP_081838856.1, WP_052888479.1, WP_052888948.1, WP_052888727.1

Subsystem: Pyruvate metabolism